# Teichoic acid biosynthesis - Aquirufa antheringensis
KEGG pathway aanh00552
Organism: Aquirufa antheringensis (Prokaryotes > Bacteria > Bacteroidota > Aquirufa)
Genes are placed on KEGG's reference pathway by orthology. The organism may not use every step.
Class: Metabolism > Glycan biosynthesis and metabolism

[Reactions]
  di-trans,poly-cis-Undecaprenyl diphosphate => di-trans,poly-cis-Undecaprenyl phosphate. di-trans,poly-cis-Undecaprenyl diphosphate + H2O <=> di-trans,poly-cis-Undecaprenyl phosphate + Orthophosphate (R05627, EC 3.6.1.27). Catalysed by undecaprenyl-diphosphatase: G9X63_10320; undecaprenyl-diphosphatase: G9X63_09915.
